# D-Amino acid metabolism - Halosquirtibacter xylanolyticus
KEGG pathway hxy00470
Organism: Halosquirtibacter xylanolyticus (Prokaryotes > Bacteria > Bacteroidota > Halosquirtibacter)
Derived from the reference map by orthology, which does not show that the pathway is active here.
Only part of this genome's gene assignments is listed here.
Class: Metabolism > Metabolism of other amino acids

Reactions:
- D-Glutamate => UDP-N-acetylmuramoyl-L-alanyl-D-glutamate. ATP + UDP-N-acetylmuramoyl-L-alanine + D-Glutamate <=> ADP + Orthophosphate + UDP-N-acetylmuramoyl-L-alanyl-D-glutamate (R02783, EC 6.3.2.9). Catalysed by UDP-N-acetylmuramoylalanine--D-glutamate ligase: murD (K5X82_13530).
- L-Glutamate <=> D-Glutamate (R00260, EC 5.1.1.3). Catalysed by glutamate racemase: murI (K5X82_06345).
- LL-2,6-Diaminoheptanedioate <=> meso-2,6-Diaminoheptanedioate (R02735, EC 5.1.1.7). Catalysed by diaminopimelate epimerase: dapF (K5X82_04835).
- meso-2,6-Diaminoheptanedioate => L-Lysine. meso-2,6-Diaminoheptanedioate <=> L-Lysine + CO2 (R00451, EC 4.1.1.20). Catalysed by diaminopimelate decarboxylase: lysA (K5X82_14200).
